Pathway: Arginine and proline metabolism - Celeribacter baekdonensis
KEGG pathway cbak00330
Organism: Celeribacter baekdonensis (Prokaryotes > Bacteria > Alphaproteobacteria > Celeribacter)
The steps and any description are KEGG's general ones. This genome's genes are matched to them by orthology.
Only part of this genome's gene assignments is listed here.
Class: Metabolism > Amino acid metabolism

## Reactions
  Agmatine => Putrescine. Agmatine + H2O <=> Putrescine + Urea (R01157, EC 3.5.3.11). Catalysed by agmatinase: speB (DA792_08795).
  N4-Acetylaminobutanal => 4-Acetamidobutanoate. N4-Acetylaminobutanal + NAD+ + H2O <=> 4-Acetamidobutanoate + NADH + H+ (R05050, EC 1.2.1.3). Catalysed by aldehyde dehydrogenase (NAD+): DA792_07775, DA792_20545.
  L-Glutamate => L-Glutamyl 5-phosphate. ATP + L-Glutamate <=> ADP + L-Glutamyl 5-phosphate (R00239, EC 2.7.2.11). Catalysed by glutamate 5-kinase: DA792_08540.
  L-Arginine => L-Ornithine. L-Arginine + H2O <=> L-Ornithine + Urea (R00551, EC 3.5.3.1). Catalysed by arginase: rocF (DA792_07660).
  4-Aminobutyraldehyde => 4-Aminobutanoate. 4-Aminobutyraldehyde + NADP+ + H2O <=> 4-Aminobutanoate + NADPH + H+ (R01986, EC 1.2.1.3). Catalysed by aldehyde dehydrogenase (NAD+): DA792_07775, DA792_20545.
  4-Aminobutyraldehyde => 4-Aminobutanoate. 4-Aminobutyraldehyde + NAD+ + H2O <=> 4-Aminobutanoate + NADH + H+ (R02549, EC 1.2.1.3). Catalysed by aldehyde dehydrogenase (NAD+): DA792_07775, DA792_20545.
  Creatinine => N-Methylhydantoin. Creatinine + H2O <=> N-Methylhydantoin + Ammonia (R02922, EC 3.5.4.21). Catalysed by cytosine/creatinine deaminase: DA792_04485.
  Peptide => L-Proline. Peptide + H2O <=> L-Proline + Peptide (R00135, EC 3.4.11.5). Catalysed by proline iminopeptidase: pip (DA792_06155), pip (DA792_16545).

## Modules complete in this genome
  Polyamine biosynthesis, arginine => ornithine => putrescine (M00134)
  Proline biosynthesis, glutamate => proline (M00015)
